MapMan bin: Protein modification > phosphorylation > TKL protein kinase superfamily > RLCK-VIII receptor-like protein kinase families > receptor-like protein kinase (RLCK-VIII)
Species: Cucumis sativus L.
Database: MapMan bin assignment (PLAZA 5.0)
Identifier: 18.4.1.38.1
Parent bin: Protein modification > phosphorylation > TKL protein kinase superfamily > RLCK-VIII receptor-like protein kinase families

Genes assigned to this bin (5):
- CsaV3_3G031530
- CsaV3_3G038640
- CsaV3_4G003590
- CsaV3_6G003730
- CsaV3_7G030510
